Organism: Allomicrovenator marinus. Proteins placed by automatic annotation (unreviewed entries).

Sub-pathway: sulfite from sulfate
Step 2 of 3: adenylyl-sulfate kinase (EC 2.7.1.25). Genes: cysC (FRD01_10830, A0A5B8XS58)
  adenosine 5'-phosphosulfate + ATP = 3'-phosphoadenylyl sulfate + ADP + H(+) [RHEA:24152]

Pathway: hydrogen sulfide biosynthesis (sulfur metabolism) in Allomicrovenator marinus.
